gluconeogenesis I

Organism: Boechera stricta
Source: BstrictaCyc enzyme list, placed on PMN pathways by enzyme name (computationally predicted pathway/genome database)

Identifier: GLUCONEO-PWY
Pathway class: Gluconeogenesis
Linked pathways: (S)-malate -> acetyl-CoA + H2O + glyoxylate => H+ + (S)-malate + coenzyme A
Evidence in the reference record: experimental

Summary (from the reference record of this pathway):
Gluconeogenesis is the generation of glucose from non-sugar carbon substrates like pyruvate, lactate, glycerol and a variety of amino acids. The conversion of amino acids into sugars occurs through the release of acetyl-CoA during their oxidation (e.g. fatty acid β-oxidation II (peroxisome)), which is then converted into oxaloacetate via the glyoxylate cycle. Pyruvate orthophosphate dikinase (PPDK), which catalyzes the conversion of pyruvate into phosphoenolpyruvate (PEP), is known for its role in C4 photosynthesis but has no established function in C3 plants. In Arabidopsis thaliana, one gene is thought to encode this enzyme. It has been proposed that it might provide a source of PEP to gluconeogenesis although this remains to be ascertained [PMID 16915520]. Although many of the steps in the gluconeogenesis pathways are shared with those of the glycolysis IV (plant cytosol), gluconeogenesis cannot be considered as a reversible occurrence of glycolysis because the three irreversible steps in glycolysis are bypassed in gluconeogenesis. Indeed, this mechanism ensures that both pathways do not function at the same time. One of these bypasses is the conversion step from fructose 1,6-bisphosphate to β-D-fructofuranose 6-phosphate: the glycolytic reaction is irreversibly catalyzed by phosphofructokinase, whereas, in gluconeogenesis, this is performed by a fructose-1.6-bisphosphatase. Further details concerning the regulation of gluconeogenesis/glycolysis can be found in. Note: The existence of this pathway in poplar has been computationally predicted. A preliminary review by a curator, based on various criteria, indicates that the pathway might be relevant in poplar. Nevertheless, the existence of this pathway in poplar has not been experimentally verified. For more information on the pathway please refer to the corresponding PlantCyc pathway linked to this page.

Reaction steps:
1. (S)-malate + NAD+ <=> oxaloacetate + NADH + H+ (EC 1.1.1.37; MALATE-DEH-RXN)
   enzyme: malate dehydrogenase, encoded by Bostr.17540s0001, Bostr.18351s0444, Bostr.10064s0048, Bostr.13083s0038, Bostr.20055s0070, Bostr.18473s0219, Bostr.19427s0045, Bostr.26675s0313, Bostr.29827s0233, Bostr.13129s0026, Bostr.26833s0589, Bostr.26833s0419, Bostr.20129s0540, Bostr.3148s0138, Bostr.0124s0116
2. oxaloacetate + ATP <=> CO2 + phosphoenolpyruvate + ADP (EC 4.1.1.49; PEPCARBOXYKIN-RXN)
   enzyme: phosphoenolpyruvate carboxykinase (ATP), encoded by Bostr.2570s0249, Bostr.0568s0218, Bostr.25542s0233
3. (S)-malate + NAD+ => pyruvate + CO2 + NADH (EC 1.1.1.38; 1.1.1.39-RXN)
   enzyme: malate dehydrogenase, NAD-requiring, encoded by Bostr.10064s0048, Bostr.13083s0038
4. (S)-malate + NADP+ => pyruvate + CO2 + NADPH (EC 1.1.1.40; MALIC-NADP-RXN)
   enzyme: malate dehydrogenase, encoded by Bostr.17540s0001, Bostr.18351s0444, Bostr.10064s0048, Bostr.13083s0038, Bostr.20055s0070, Bostr.18473s0219, Bostr.19427s0045, Bostr.26675s0313, Bostr.29827s0233, Bostr.13129s0026, Bostr.26833s0589, Bostr.26833s0419, Bostr.20129s0540, Bostr.3148s0138, Bostr.0124s0116
5. H2O + pyruvate + ATP <=> 2 H+ + phosphate + phosphoenolpyruvate + AMP (EC 2.7.9.2; PEPSYNTH-RXN)
   no enzyme is linked to this step in the database
   follows step 3
6. phosphoenolpyruvate + H2O <=> 2-phospho-D-glycerate (EC 4.2.1.11; 2PGADEHYDRAT-RXN)
   enzyme: enolase, encoded by Bostr.27991s0218, Bostr.11793s0094, Bostr.23794s0439, Bostr.3288s0052
   follows step 2
7. 2-phospho-D-glycerate <=> 3-phospho-D-glycerate (EC 5.4.2.12; 3PGAREARR-RXN)
   enzyme: 2,3-bisphosphoglycerate-independent phosphoglycerate mutase, encoded by Bostr.25494s0036, Bostr.0556s0633, Bostr.22252s0211, Bostr.7200s0162, Bostr.7200s0163
8. 3-phospho-D-glycerate + ATP <=> 3-phospho-D-glyceroyl phosphate + ADP (EC 2.7.2.3; PHOSGLYPHOS-RXN)
   enzyme: phosphoglycerate kinase, encoded by Bostr.3640s0054, Bostr.20129s0392
9. H+ + 3-phospho-D-glyceroyl phosphate + NADH <=> D-glyceraldehyde 3-phosphate + phosphate + NAD+ (EC 1.2.1.12; GAPOXNPHOSPHN-RXN)
   enzyme: glyceraldehyde-3-phosphate dehydrogenase, encoded by Bostr.0556s0334, Bostr.12302s0010, Bostr.7128s0240, Bostr.2570s0296, Bostr.13671s0105, Bostr.13671s0160, Bostr.20129s0390
10. glycerone phosphate <=> D-glyceraldehyde 3-phosphate (EC 5.3.1.1; TRIOSEPISOMERIZATION-RXN)
   enzyme: triose-phosphate isomerase, encoded by Bostr.5022s0123, Bostr.0697s0157
   follows step 11
11. glycerone phosphate + D-glyceraldehyde 3-phosphate <=> β-D-fructofuranose 1,6-bisphosphate (EC 4.1.2.13; F16ALDOLASE-RXN)
   enzyme: fructose-bisphosphate aldolase, encoded by Bostr.7867s0473, Bostr.2128s0081, Bostr.5022s0104, Bostr.7903s0055, Bostr.11793s0096, Bostr.23794s0445, Bostr.25542s0080
   follows step 9
12. β-D-fructofuranose 1,6-bisphosphate + H2O => β-D-fructofuranose 6-phosphate + phosphate (EC 3.1.3.11; F16BDEPHOS-RXN; location: periplasm (sensu Gram-negative Bacteria), cytosol)
   enzyme: fructose-1,6-bisphosphatase, encoded by Bostr.12302s0039, Bostr.2570s0169, Bostr.0697s0016, Bostr.25219s0053, Bostr.11008s0002
13. β-D-fructofuranose 6-phosphate <=> α-D-glucose 6-phosphate (EC 5.3.1.9; PGLUCISOM-RXN)
   enzyme: glucose-6-phosphate isomerase, encoded by Bostr.7867s0268, Bostr.3148s0219

Genes (52): Bostr.17540s0001, Bostr.18351s0444, Bostr.10064s0048, Bostr.13083s0038, Bostr.20055s0070, Bostr.18473s0219, Bostr.19427s0045, Bostr.26675s0313, Bostr.29827s0233, Bostr.13129s0026, Bostr.26833s0589, Bostr.26833s0419, Bostr.20129s0540, Bostr.3148s0138, Bostr.0124s0116, Bostr.2570s0249, Bostr.0568s0218, Bostr.25542s0233, Bostr.27991s0218, Bostr.11793s0094, Bostr.23794s0439, Bostr.3288s0052, Bostr.25494s0036, Bostr.0556s0633, Bostr.22252s0211, Bostr.7200s0162, Bostr.7200s0163, Bostr.3640s0054, Bostr.20129s0392, Bostr.0556s0334, Bostr.12302s0010, Bostr.7128s0240, Bostr.2570s0296, Bostr.13671s0105, Bostr.13671s0160, Bostr.20129s0390, Bostr.5022s0123, Bostr.0697s0157, Bostr.7867s0473, Bostr.2128s0081, Bostr.5022s0104, Bostr.7903s0055, Bostr.11793s0096, Bostr.23794s0445, Bostr.25542s0080, Bostr.12302s0039, Bostr.2570s0169, Bostr.0697s0016, Bostr.25219s0053, Bostr.11008s0002, Bostr.7867s0268, Bostr.3148s0219
